MapMan bin: Vesicle trafficking > post-Golgi trafficking > vesicle tethering > HOPS/CORVET tethering complexes > component VPS18
Species: Chenopodium quinoa
Database: MapMan bin assignment (PLAZA 5.0)
Identifier: 22.3.4.9.3
Parent bin: Vesicle trafficking > post-Golgi trafficking > vesicle tethering > HOPS/CORVET tethering complexes

Genes assigned to this bin (2):
- AUR62034472
- LOC110716436 (vacuolar protein sorting-associated protein 18 homolog)
